RNA processing > pre-mRNA splicing > U1/U2/U4/U5-associated Sm accessory ribonucleoprotein complex > component Sm-D1
Zea mays, MapMan bin assignment (PLAZA 5.0)

Identifier: 16.2.2.2
Parent bin: RNA processing > pre-mRNA splicing > U1/U2/U4/U5-associated Sm accessory ribonucleoprotein complex

Genes assigned to this bin (3):
- LOC100281963 (small nuclear ribonucleoprotein Sm D1)
- LOC100284787 (uncharacterized LOC100284787)
- LOC100286216 (small nuclear ribonucleoprotein Sm D1)
